CTP biosynthesis via de novo pathway in Neorickettsia findlayensis

Class: Pyrimidine metabolism. Proteins placed by automatic annotation (unreviewed entries).

Sub-pathway: UDP from UMP (UMPK route)
Step 1 of 1: UMP kinase (EC 2.7.4.22). Genes: pyrH (GP480_03845, A0A6P1GCR6)
  UMP + ATP = UDP + ADP [RHEA:24400]

Sub-pathway: CTP from UDP
Step 2 of 2: CTP synthase (glutamine hydrolyzing) (EC 6.3.4.2). Genes: pyrG (GP480_03565, A0A6P1GB97)
  UTP + L-glutamine + ATP + H2O = CTP + L-glutamate + ADP + phosphate + 2 H(+) [RHEA:26426]
  L-glutamine + H2O = L-glutamate + NH4(+) [RHEA:15889]
  UTP + NH4(+) + ATP = CTP + ADP + phosphate + 2 H(+) [RHEA:16597]
